Chromatin organisation > DNA methylation > RNA-directed DNA methylation (RdDM) pathway > RNA polymerase-IV-positioning factor (SHH)
Miscanthus sinensis, MapMan bin assignment (PLAZA 5.0)

Identifier: 12.5.1.7
Parent bin: Chromatin organisation > DNA methylation > RNA-directed DNA methylation (RdDM) pathway

Genes assigned to this bin (4):
Misin03G138500, Misin03G148000, Misin04G151000, Misin04G164000
